Streptomycin biosynthesis - Clostridium septicum
KEGG pathway csep00521
Organism: Clostridium septicum (Prokaryotes > Bacteria > Clostridia > Clostridium)
Projected from a reference pathway through KEGG orthologs, so not all of it need apply to this organism.
Class: Metabolism > Biosynthesis of other secondary metabolites

Streptomycin is an aminocyclitol-aminoglycoside antibiotic produced by Streptomyces griseus. Streptomycin consists of aminocyclitol (streptidine), 6-deoxyhexose (streptose), and N-methyl-L-glucosamine moieties, which are formed by independent biosynthetic pathways. All of the moieties are derived from D-glucose. The streptidine moiety is synthesized via myo-inositol, which is then oxidized at C-1 and transaminated to give scyllo-inosamine. After phosphorylation, the compound is transamidinated by arginine. The same procedure is repeated at the C-3 position. The streptose moiety is made from D-glucose via a dTDP-glucose pathway. The exact biosynthetic route for the N-methyl-L-glucosamine moiety is unknown, though the biosynthetic gene cluster have been proposed.

dTDP-L-Rha biosynthesis, Glc-1P => dTDP-L-Rha (module M00793, complete in this genome):
1) D-Glucose 1-phosphate => dTDP-glucose. dTTP + D-Glucose 1-phosphate <=> Diphosphate + dTDP-glucose (R02328, EC 2.7.7.24). Catalysed by glucose-1-phosphate thymidylyltransferase: rfbA (CP523_10990).
2) dTDP-glucose => dTDP-4-oxo-6-deoxy-D-glucose. dTDP-glucose <=> dTDP-4-oxo-6-deoxy-D-glucose + H2O (R06513, EC 4.2.1.46). Catalysed by dTDP-glucose 4,6-dehydratase: rfbB (CP523_11000).
3) dTDP-4-oxo-6-deoxy-D-glucose <=> dTDP-4-dehydro-beta-L-rhamnose (R06514, EC 5.1.3.13). Catalysed by dTDP-4-dehydrorhamnose 3,5-epimerase: CP523_06415, rfbC (CP523_10995).
4) dTDP-4-dehydro-beta-L-rhamnose => dTDP-L-rhamnose. dTDP-L-rhamnose + NADP+ <=> dTDP-4-dehydro-beta-L-rhamnose + NADPH + H+ (R02777, EC 1.1.1.133). Catalysed by dTDP-4-dehydrorhamnose reductase: rfbD (CP523_10985).

Further reactions:
* D-Glucose 1-phosphate <=> D-Glucose 6-phosphate (R08639, EC 5.4.2.2). Catalysed by phosphoglucomutase: CP523_14665.
* myo-Inositol => 2,4,6/3,5-Pentahydroxycyclohexanone. myo-Inositol + NAD+ <=> 2,4,6/3,5-Pentahydroxycyclohexanone + NADH + H+ (R01183, EC 1.1.1.18). Catalysed by myo-inositol 2-dehydrogenase / D-chiro-inositol 1-dehydrogenase: iolG (CP523_11695), CP523_11710.
* D-Glucose => D-Glucose 6-phosphate. ATP + D-Glucose <=> ADP + D-Glucose 6-phosphate (R00299, EC 2.7.1.2). Catalysed by glucokinase: CP523_05405, CP523_07855.

Modules complete in this genome:
* dTDP-L-Rha biosynthesis, Glc-1P => dTDP-L-Rha (M00793)
